Pathway: DNA replication - Aequorivita ciconiae
KEGG pathway aev03030
Organism: Aequorivita ciconiae (Prokaryotes > Bacteria > Bacteroidota > Aequorivita)
Projected from a reference pathway through KEGG orthologs, so not all of it need apply to this organism.
Class: Genetic Information Processing > Replication and repair

## Genes
  EI546_02445: hypothetical protein [K02342; EC 2.7.7.7]
  EI546_05250: 3'-5' exonuclease [K02342; EC 2.7.7.7]
  EI546_13575: DNA polymerase III subunit epsilon [K02342; EC 2.7.7.7]
  EI546_13085: DNA polymerase III subunit alpha [K02337; EC 2.7.7.7]
  EI546_04575: DNA polymerase III subunit gamma/tau [K02343; EC 2.7.7.7]
  EI546_10975: DNA polymerase III subunit delta' [K02341; EC 2.7.7.7]
  holA (EI546_00960): DNA polymerase III subunit delta [K02340; EC 2.7.7.7]
  dnaN (EI546_05465): DNA polymerase III subunit beta [K02338; EC 2.7.7.7]
  dnaB (EI546_06755): replicative DNA helicase [K02314; EC 5.6.2.3]
  EI546_07675: DNA primase [K02316; EC 2.7.7.101]
  EI546_11925: single-stranded DNA-binding protein [K03111]
  ssb (EI546_12435): single-stranded DNA-binding protein [K03111]
  EI546_12160: ribonuclease H [K03469; EC 3.1.26.4]
  EI546_08530: ribonuclease HII [K03470; EC 3.1.26.4]
  polA (EI546_12790): DNA polymerase I [K02335; EC 2.7.7.7]
  ligA (EI546_02450): NAD-dependent DNA ligase LigA [K01972; EC 6.5.1.2]
